Gut microbiome atlas model msp_0782: Reactions with no subsystem (part 2 of 2)
Organism: Candidatus Gastranaerophilales bacterium MH 37 & HUM 20 / Melainabacteria sp. 35 41 (metagenomic species pangenome msp_0782)
369 reactions.

178. S-(5-deoxy-D-ribos-5-yl)-L-homocysteine homocysteine-lyase, EC 4.4.1.21
   H2O + S-Ribosylhomocysteine -> D-Ribose + Homocysteine  (cytosol)

179. Lactose 6-phosphate galactohydrolase, EC 3.2.1.23
   H2O + Lactose-6-phosphate -> Phosphate + H+ + LACT  (cytosol)

180. Lactose galactohydrolase, EC 3.2.1.108, 3.2.1.23
   H2O + LACT -> D-Glucose + Galactose  (cytosol)

181. Amylomaltase (maltohexaose), EC 2.4.1.25
   Maltose + Maltohexaose <-> D-Glucose + Maltoheptaose  (cytosol)

182. Glucokinase, EC 2.7.1.2
   ATP + D-Glucose -> ADP + beta-D-Glucose 6-phosphate  (cytosol)

183. beta-glucosidase (methyl-alpha-D-glucoside), EC 3.2.1.21
   H2O + alpha-Methyl-D-glucoside <-> D-Glucose + Methanol  (cytosol)

184. beta-glucosidase, EC 3.2.1.21
   H2O + beta-Methylglucoside <-> D-Glucose + Methanol  (cytosol)

185. aldose-1-epimerase, EC 5.1.3.3
   beta D-Galactose <-> Galactose  (cytosol)

186. N-Acyl-O-acetylneuraminate O-acetylesterase, EC 3.1.1.53
   H2O + N-Acetyl-O-acetylneuraminate -> Acetate + H+ + Neu5Ac  (cytosol)

187. Pyrimidine-5'-nucleotide phosphoribo(deoxyribo)hydrolase, EC 3.2.2.10
   H2O + Pyrimidine 5'-nucleotide -> 3 H+ + ribose-5-phosphate + Pyrimidine  (cytosol)

188. ATP:streptomycin 3''-adenylyltransferase, EC 2.7.7.47
   ATP + Streptomycin -> PPi + 3''-Adenylylstreptomycin  (cytosol)

189. Purine nucleoside:orthophosphate ribosyltransferase, EC 2.4.2.1
   Phosphate + H+ + Nebularine <-> Purine + Ribose 1-phosphate  (cytosol)

190. 2-Propyn-1-al:NAD+ oxidoreductase, EC 1.2.1.3
   H2O + NAD + 2-Propyn-1-al -> NADH + 2 H+ + Propynoate  (cytosol)

191. dTDPglucose 4-epimerase, EC 5.1.3.2
   dTDPglucose <-> dTDP-galactose  (cytosol)

192. 2-Acetolactate methylmutase, EC 5.4.99.3, 1.1.1.86
   2-Oxo-3-hydroxyisovalerate -> ALCTT  (cytosol)

193. 3'-Ribonucleotide phosphohydrolase, EC 3.1.3.6
   H2O + 3'-Ribonucleotide -> Phosphate + H+ + Ribonucleoside  (cytosol)

194. 1-Palmitoylglycerol-3-phosphate:NADP+ oxidoreductase, EC 1.1.1.101
   NADPH + H+ + Palmitoylglycerone phosphate -> NADP + 1-Palmitoylglycerol 3-phosphate  (cytosol)

195. Nucleoside-2',3'-cyclic-phosphate 3'-nucleotidohydrolase, EC 3.1.4.16
   H2O + 2',3'-Cyclic nucleotide -> Nucleoside 3'-phosphate  (cytosol)

196. Galactosylglycerol galactohydrolase, EC 3.2.1.23
   H2O + Galactosylglycerol -> Glycerol + Galactose  (cytosol)

197. (S,S)-Butane-2,3-diol:NAD+ oxidoreductase, EC 1.1.1.76
   NAD + (S,S)-2,3-Butanediol <-> NADH + H+ + (S)-Acetoin  (cytosol)

198. N-Acetylmuramoyl-Ala amidohydrolase, EC 3.5.1.28
   H2O + N-Acetylmuramoyl-Ala <-> L-Alanine + N-Acetyl-D-muramoate  (cytosol)

199. N-Acetylmuramoyl-Ala amidohydrolase, EC 3.5.1.28
   H2O + N-Acetylmuramoyl-Ala <-> L-Alanine + N-Acetylmuramate  (cytosol)

200. Trihexosylceramide N-acetylhexosaminohydrolase, EC 3.2.1.52
   H2O + Globoside -> N-Acetyl-D-chondrosamine + Trihexosylceramide  (cytosol)

201. 3-Phospho-D-erythronate hydro-lyase, EC 4.2.1.11
   3-Phospho-D-erythronate <-> H2O + Phosphoenol-4-deoxy-3-tetrulosonate  (cytosol)

202. (S)-4-Amino-5-oxopentanoate:NADP+ 5-oxidoreductase, EC 1.2.1.41
   NADP + Phosphate + L-Glutamate1-semialdehyde <-> NADPH + L-Glutamyl 1-phosphate  (cytosol)

203. Glycoprotein-N-acetyl-D-glucosaminyl-phospho-D-mannose, EC 3.1.4.45
   H2O + Glycoprotein N-acetyl-D-glucosaminyl-phospho-D-mannose -> N-Acetyl-D-glucosamine + Glycoprotein phospho-D-mannose  (cytosol)

204. ATP:L-methione S-adenosyltransferase, EC 2.5.1.6
   H2O + ATP + Selenomethionine <-> Phosphate + PPi + Se-Adenosylselenomethionine  (cytosol)

205. dTDP-6-deoxy-L-mannose:NADP+ 4-oxidoreductase, EC 1.1.1.133
   NADPH + H+ + GDP-4-oxo-L-rhamnose -> NADP + GDP-L-rhamnose  (cytosol)

206. rxn03282, EC 1.1.1.1
   NAD + 5beta-Cholestane-3alpha,7alpha,26-triol <-> NADH + H+ + 3alpha,7alpha-Dihydroxy-5beta-cholestan-26-al  (cytosol)

207. 3alpha,7alpha-Dihydroxy-5beta-cholestan-26-al:NAD+ oxidoreductase, EC 1.2.1.3
   H2O + NAD + 3alpha,7alpha-Dihydroxy-5beta-cholestan-26-al -> NADH + 2 H+ + 3alpha,7alpha-Dihydroxy-5beta-cholestanate  (cytosol)

208. Selenocystathionine Lysteine-lyase (deaminating), EC 4.4.1.1
   H2O + Selenocystathionine <-> NH3 + 2-Oxobutyrate + Selenocysteine  (cytosol)

209. Se-Adenosylselenohomocysteine hydrolase, EC 3.3.1.1
   H2O + Se-Adenosylselenohomocysteine <-> Adenosine + Selenohomocysteine  (cytosol)

210. Undecaprenyl-diphospho-N-acetylmuramoyl-(N-acetylglucosamine)-, EC 6.3.1.2
   ATP + NH3 + Undecaprenyl-diphospho-N-acetylmuramoyl--N-acetylglucosamine-L-ala-D-glu-meso-2-6-diaminopimeloyl-D-ala-D-ala -> ADP + Phosphate + H+ + Undecaprenyl-diphospho-N-acetylmuramoyl-(N-acetylglucosamine)-L-alanyl-D-glutaminyl-meso-2,6-diaminopimeloyl-D-alanyl-D-alanine  (cytosol)

211. Gal-beta1->3GalNAc-beta1->4Gal-beta1->4Glc-beta1->1'Cer, EC 3.2.1.23
   H2O + GA1 -> Galactose + GA2  (cytosol)

212. beta-D-Galactosyl-1,4-beta-D-glucosylceramide, EC 3.2.1.52
   H2O + GA2 -> N-Acetyl-D-chondrosamine + LacCer  (cytosol)

213. Acylneuraminyl hydrolase, EC 3.2.1.18
   H2O + GQ1 -> Neu5Ac + GT1b  (cytosol)

214. rxn03467, EC 3.2.1.18
   H2O + GT1b -> Neu5Ac + GD1b  (cytosol)

215. rxn03548, EC 1.1.1.1
   trans-3-Chloro-2-propene-1-ol -> 2 H+ + 3-Chloroallyl aldehyde  (cytosol)

216. ADPglucose:sn-glycerol-3-phosphate 2-beta-D-glucosyltransferase, EC 1.2.1.3
   H2O + 3-Chloroallyl aldehyde -> 3 H+ + cis-3-Chloroacrylic acid  (cytosol)

217. rxn03549, EC 1.1.1.1
   cis-3-Chloro-2-propene-1-ol -> 2 H+ + 3-Chloroallyl aldehyde  (cytosol)

218. trans-hexaprenyltranstransferase, EC 2.5.1.30
   Isopentenyldiphosphate + all-trans-Hexaprenyl diphosphate -> PPi + all-trans-Heptaprenyl diphosphate  (cytosol)

219. rxn12008, EC 2.5.1.-
   Isopentenyldiphosphate + all-trans-Heptaprenyl diphosphate -> PPi + Farnesylfarnesylgeraniol  (cytosol)

220. (E)-octaprenyl-diphosphate:isopentenyl-diphosphate, EC 2.5.1.11
   Isopentenyldiphosphate + Farnesylfarnesylgeraniol -> PPi + Solanesyl diphosphate  (cytosol)

221. (E)-nonaprenyl-diphosphate:isopentenyl-diphosphatenonaprenyltranstransferase, EC 2.5.1.-
   Isopentenyldiphosphate + Solanesyl diphosphate -> PPi + all trans Decaprenyl diphosphate  (cytosol)

222. di-trans,poly-cis-decaprenyl-diphosphate:isopentenyl-diphosphate, EC 2.5.1.31
   Isopentenyldiphosphate + all trans Decaprenyl diphosphate -> PPi + Bactoprenyl diphosphate  (cytosol)

223. murein polymerizing transglycosylase 2 (three linked units)
   Undecaprenyl-diphospho-N-acetylmuramoyl--N-acetylglucosamine-L-ala-D-glu-meso-2-6-diaminopimeloyl-D-ala-D-ala + two linked disacharide pentapeptide murein units (uncrosslinked, middle of chain) <-> Bactoprenyl diphosphate + three linked disacharide pentapeptide murein units (uncrosslinked, middle of chain)  (cytosol)

224. murein crosslinking transpeptidase 1A:(A2pm->D-ala) (periplasm)
   three linked disacharide pentapeptide murein units (uncrosslinked, middle of chain) <-> 2 D-Alanine + three disacharide linked murein units (pentapeptide crosslinked tetrapeptide (A2pm->D-ala) tetrapeptide corsslinked tetrapeptide (A2pm->D-ala)) (middle of chain)  (cytosol)

225. murein D,D-carboxypeptidase (murein5px4p) (periplasm), EC 3.4.16.4
   H2O + two disacharide linked murein units, pentapeptide crosslinked tetrapeptide (A2pm->D-ala) (middle of chain) <-> D-Alanine + two disacharide linked murein units, tetrapeptide corsslinked tetrapeptide (A2pm->D-ala) (middle of chain)  (cytosol)

226. murein D,D-carboxypeptidase (murein5px4px4p) (periplasm), EC 3.4.16.4
   H2O + three disacharide linked murein units (pentapeptide crosslinked tetrapeptide (A2pm->D-ala) tetrapeptide corsslinked tetrapeptide (A2pm->D-ala)) (middle of chain) <-> D-Alanine + three disacharide linked murein units (tetrapeptide crosslinked tetrapeptide (A2pm->D-ala) & tetrapeptide corsslinked tetrapeptide (A2pm->D-ala)) (middle of chain)  (cytosol)

227. murein D,D-carboxypeptidase (murein5p5p) (periplasm), EC 3.4.16.4
   H2O + two linked disacharide pentapeptide murein units (uncrosslinked, middle of chain) <-> D-Alanine + two linked disacharide pentapeptide and tetrapeptide murein units (uncrosslinked, middle of chain)  (cytosol)

228. murein D,D-carboxypeptidase (murein5p4p) (periplasm), EC 3.4.16.4
   H2O + two linked disacharide pentapeptide and tetrapeptide murein units (uncrosslinked, middle of chain) <-> D-Alanine + two linked disacharide tetrapeptide murein units (uncrosslinked, middle of chain)  (cytosol)

229. murein D,D-carboxypeptidase (murein5p3p) (periplasm), EC 3.4.16.4
   H2O + two linked disacharide pentapeptide and tripeptide murein units (uncrosslinked, middle of chain) <-> D-Alanine + two linked disacharide tetrapeptide and tripeptide murein units (uncrosslinked, middle of chain)  (cytosol)

230. murein L,D-carboxypeptidase (murein4p4p) (periplasm), EC 3.4.17.13
   H2O + two linked disacharide tetrapeptide murein units (uncrosslinked, middle of chain) <-> D-Alanine + two linked disacharide tetrapeptide and tripeptide murein units (uncrosslinked, middle of chain)  (cytosol)

231. murein L,D-carboxypeptidase (murein4p3p) (periplasm), EC 3.4.17.13
   H2O + two linked disacharide tetrapeptide and tripeptide murein units (uncrosslinked, middle of chain) <-> D-Alanine + two linked disacharide tripeptide murein units (uncrosslinked, middle of chain)  (cytosol)

232. murein D,D-endopeptidase (murein5px4p) (periplasm)
   H2O + two disacharide linked murein units, pentapeptide crosslinked tetrapeptide (A2pm->D-ala) (middle of chain) <-> two linked disacharide pentapeptide and tetrapeptide murein units (uncrosslinked, middle of chain)  (cytosol)

233. L-iditol:NAD+ 2-oxidoreductase, EC 1.1.1.14
   NADH + H+ + L-Sorbose -> NAD + L-Iditol  (cytosol)

234. 5'-ribonucleotide phosphohydrolase, EC 3.1.3.5
   H2O + 5'-Ribonucleotide -> Phosphate + H+ + Ribonucleoside  (cytosol)

235. Chloride:hydrogen-peroxide oxidoreductase, EC 1.11.1.10
   H2O2 + 2 Cl- + 2 RH <-> 2 H2O + 2 RCl  (cytosol)

236. chloride:hydrogen-peroxide oxidoreductase, EC 1.11.1.10
   H2O2 + Cl- + RH <-> 2 H2O + RCl  (cytosol)

237. Secondary_alcohol:NAD+ oxidoreductase, EC 1.1.1.1
   NADH + H+ + Ketone -> NAD + Secondary alcohol  (cytosol)

238. Orthophosphoric-monoester phosphohydrolase (alkaline optimum), EC 3.1.3.1, 3.1.3.2
   H2O + Phosphate monoester -> Phosphate + Alcohol + H+  (cytosol)

239. Dethiobiotin:sulfur sulfurtransferase, EC 2.8.1.6
   2 S-Adenosyl-L-methionine + S + Dethiobiotin -> 2 L-Methionine + BIOT + 2 5'-Deoxyadenosine  (cytosol)

240. (S)-2-Hydroxy-acid:oxygen 2-oxidoreductase, EC 1.1.3.15
   O2 + (S)-2-Hydroxyacid -> H2O2 + 2-Oxo acid  (cytosol)

241. rxn05778, EC 1.4.1.1, 1.4.1.2, 1.4.1.3, 1.4.1.4, 1.4.1.5, 1.4.1.7, 1.4.1.8, 1.4.1.9, 1.4.1.10, 1.4.1.12, 1.4.1.15, 1.4.1.19, 1.4.1.20
   NADH + NH3 + 2-Oxo acid -> H2O + NAD + alpha-Amino acid  (cytosol)

242. rxn05779, EC 1.4.1.1, 1.4.1.2, 1.4.1.3, 1.4.1.4, 1.4.1.5, 1.4.1.7, 1.4.1.8, 1.4.1.9, 1.4.1.10, 1.4.1.12, 1.4.1.15, 1.4.1.19, 1.4.1.20
   NADPH + NH3 + 2-Oxo acid -> H2O + NADP + alpha-Amino acid  (cytosol)

243. 2-Oxo-acid carboxy-lyase, EC 4.1.1.1
   H+ + 2-Oxo acid -> CO2 + RCHO  (cytosol)

244. Aldehyde:NAD+ oxidoreductase, EC 1.2.1.3
   H2O + NAD + RCHO -> NADH + Carboxylic acid + 2 H+  (cytosol)

245. acyl-[acyl-carrier-protein]:NAD+ oxidoreductase, EC 1.3.1.9
   NADH + H+ + trans-2,3-Dehydroacyl-[acyl-carrier protein] -> NAD + Acyl-[acyl-carrier protein]  (cytosol)

246. Acyl-[acyl-carrier protein]:NADP+ oxidoreductase (A-specific), EC 1.3.1.10, 1.3.1.39
   NADPH + H+ + trans-2,3-Dehydroacyl-[acyl-carrier protein] -> NADP + Acyl-[acyl-carrier protein]  (cytosol)

247. NADH:ubiquinone oxidoreductase, EC 1.6.5.3
   NADH + H+ + Q -> NAD + QH2  (cytosol)

248. rxn06285, EC 2.1.1.72
   S-Adenosyl-L-methionine + DNA adenine -> S-Adenosyl-homocysteine + H+ + DNA 6-methylaminopurine  (cytosol)

249. tRNA-uridine uracilmutase, EC 5.4.99.12
   tRNA uridine -> tRNA pseudouridine  (cytosol)

250. rxn06394, EC 3.2.1.18
   H2O + GM3 -> Neu5Ac + LacCer  (cytosol)

251. tRNA-guanine:queuine tRNA-ribosyltransferase, EC 2.4.2.29
   Base Q + tRNA guanine -> H+ + Guanine + tRNA queuine  (cytosol)

252. Monoamide of a dicarboxylic acid amidohydrolase, EC 3.5.1.3
   H2O + Monoamide of a dicarboxylic acid -> NH3 + Dicarboxylate  (cytosol)

253. (S)-2-haloacid halidohydrolase, EC 3.8.1.2, 3.8.1.10
   H2O + (S)-2-Haloacid <-> 2 H+ + Halide + (R)-2-Hydroxyacid  (cytosol)

254. NADH:protein-disulfide oxidoreductase, EC 1.8.1.8
   NAD + Protein dithiol -> NADH + H+ + Protein disulfide  (cytosol)

255. NADPH:protein-disulfide oxidoreductase, EC 1.8.1.8
   NADP + Protein dithiol <-> NADPH + H+ + Protein disulfide  (cytosol)

256. S-(2-Hydroxyacyl)glutathione hydrolase, EC 3.1.2.6
   H2O + S-(2-Hydroxyacyl)glutathione -> GSH + 2-Hydroxy carboxylate  (cytosol)

257. Aminoacyl-tRNA aminoacylhydrolase, EC 3.1.1.29
   H2O + N-Substituted aminoacyl-tRNA -> H+ + tRNA + N-Substituted amino acid  (cytosol)

258. rxn06760, EC 3.2.1.18
   H2O + GD1a -> Neu5Ac + GM1  (cytosol)

259. D-Galactosyl-N-acetyl-D-galactosaminyl-(N-acetylneuraminyl)-D-, EC 3.2.1.23
   H2O + GM1 -> Galactose + GM2  (cytosol)

260. rxn06752, EC 3.2.1.18
   H2O + GM2 -> Neu5Ac + GA2  (cytosol)

261. Cyanoglycoside glucohydrolase, EC 3.2.1.21
   H2O + Cyanoglycoside -> D-Glucose + Cyanohydrin  (cytosol)

262. rxn06889, EC 1.1.1.1
   cis-3-Chloro-2-propene-1-ol -> 2 H+ + cis-3-Chloroallyl aldehyde  (cytosol)

263. Formyl-L-methionyl peptide amidohydrolase, EC 3.5.1.88
   H2O + Formyl-L-methionyl peptide <-> Formate + H+ + Methionyl peptide  (cytosol)

264. rubredoxin:superoxide oxidoreductase, EC 1.15.1.2
   2 H+ + O2- + Reduced rubredoxin <-> H2O2 + Oxidized rubredoxin  (cytosol)

265. rxn07056, EC 3.5.1.1, 3.5.1.2, 3.5.1.3, 3.5.1.4, 3.5.1.5, 3.5.1.6, 3.5.1.12, 3.5.1.19, 3.5.1.20, 3.5.1.29, 3.5.1.30, 3.5.1.35, 3.5.1.38, 3.5.1.42, 3.5.1.43, 3.5.1.44
   H2O + Amide -> NH3 + Carboxylic acid  (cytosol)

266. rxn07846, EC 4.6.1.-
   2 GTP <-> 2 PPi + cdiGMP  (cytosol)

267. 3-oxoacyl-[acyl-carrier-protein] reductase (n-C4:0), EC 1.1.1.100
   NADPH + H+ + Acetoacetyl-ACP -> NADP + (R)-3-Hydroxyacyl-[acyl-carrier protein]  (cytosol)

268. 3-oxoacyl-[acyl-carrier-protein] synthase (n-C12:1), EC 2.3.1.41
   H+ + Malonyl-acyl-carrierprotein- + cis-dec-3-enoyl-[acyl-carrier protein] -> CO2 + ACP + 3-oxo-cis-dodec-5-enoyl-[acyl-carrier protein]  (cytosol)

269. 3-oxoacyl-[acyl-carrier-protein] reductase (n-C12:1), EC 1.1.1.100
   NADPH + H+ + 3-oxo-cis-dodec-5-enoyl-[acyl-carrier protein] -> NADP + (R)-3-hydroxy-cis-dodec-5-enoyl-[acyl-carrier protein]  (cytosol)

270. 3-oxoacyl-[acyl-carrier-protein] synthase (n-C18:0), EC 2.3.1.41
   H+ + Malonyl-acyl-carrierprotein- + Palmitoyl-ACP -> CO2 + ACP + 3-Oxooctadecanoyl-[acyl-carrier protein]  (cytosol)

271. 3-oxoacyl-[acyl-carrier-protein] reductase (n-C18:0), EC 1.1.1.100
   NADPH + H+ + 3-Oxooctadecanoyl-[acyl-carrier protein] -> NADP + R-3-Hydroxyoctadecanoyl-acyl-carrierprotein-  (cytosol)

272. 4-amino-2-methyl-5-phosphomethylpyrimidine synthetase
   H2O + NAD + AIR -> NADH + 2 Formate + 4 H+ + 4-Amino-5-phosphomethyl-2-methylpyrimidine  (cytosol)

273. Biotin synthase, EC 2.8.1.6
   S-Adenosyl-L-methionine + S + Dethiobiotin -> L-Methionine + H+ + BIOT + 5'-Deoxyadenosine  (cytosol)

274. diacylglycerol kinase (n-C12:0), EC 2.7.1.107
   ATP + 1,2-Diacyl-sn-glycerol didodecanoyl -> ADP + 1,2-didodecanoyl-sn-glycerol 3-phosphate  (cytosol)

275. diacylglycerol kinase (n-C14:0), EC 2.7.1.107
   ATP + 1,2-Diacyl-sn-glycerol ditetradecanoyl -> ADP + 1,2-ditetradecanoyl-sn-glycerol 3-phosphate  (cytosol)

276. diacylglycerol kinase (n-C14:1), EC 2.7.1.107
   ATP + 1,2-Diacyl-sn-glycerol ditetradec-7-enoyl -> ADP + 1,2-ditetradec-7-enoyl-sn-glycerol 3-phosphate  (cytosol)

277. diacylglycerol kinase (n-C16:0), EC 2.7.1.107
   ATP + 1,2-Diacyl-sn-glycerol dihexadecanoyl -> ADP + 1,2-dihexadecanoyl-sn-glycerol 3-phosphate  (cytosol)

278. diacylglycerol kinase (n-C16:1), EC 2.7.1.107
   ATP + 1,2-Diacyl-sn-glycerol dihexadec-9-enoyl -> ADP + 1,2-dihexadec-9-enoyl-sn-glycerol 3-phosphate  (cytosol)

279. diacylglycerol kinase (n-C18:0), EC 2.7.1.107
   ATP + 1,2-Diacyl-sn-glycerol dioctadecanoyl -> ADP + 1,2-dioctadecanoyl-sn-glycerol 3-phosphate  (cytosol)

280. diacylglycerol kinase (n-C18:1), EC 2.7.1.107
   ATP + 1,2-Diacyl-sn-glycerol dioctadec-11-enoyl -> ADP + 1,2-dioctadec-11-enoyl-sn-glycerol 3-phosphate  (cytosol)

281. enoyl-[acyl-carrier-protein] reductase (NADH) (n-C12:1), EC 1.3.1.9
   NADH + H+ + trans-3-cis-5-dodecenoyl-[acyl-carrier protein] -> NAD + cis-dodec-5-enoyl-[acyl-carrier protein]  (cytosol)

282. 3-oxoacyl-[acyl-carrier-protein] synthase (n-C14:1), EC 2.3.1.41
   H+ + Malonyl-acyl-carrierprotein- + cis-dodec-5-enoyl-[acyl-carrier protein] -> CO2 + ACP + 3-oxo-cis-myristol-7-eoyl-[acyl-carrier protein]  (cytosol)

283. 3-oxoacyl-[acyl-carrier-protein] reductase (n-C14:1), EC 1.1.1.100
   NADPH + H+ + 3-oxo-cis-myristol-7-eoyl-[acyl-carrier protein] -> NADP + (R)-3-hydroxy-cis-myristol-7-eoyl-[acyl-carrier protein]  (cytosol)

284. enoyl-[acyl-carrier-protein] reductase (NADPH) (n-C12:1), EC 1.3.1.10
   NADPH + H+ + trans-3-cis-5-dodecenoyl-[acyl-carrier protein] -> NADP + cis-dodec-5-enoyl-[acyl-carrier protein]  (cytosol)

285. enoyl-[acyl-carrier-protein] reductase (NADH) (n-C14:1), EC 1.3.1.9
   NADH + H+ + trans-3-cis-7-myristoleoyl-[acyl-carrier protein] -> NAD + Tetradecenoyl-ACP  (cytosol)

286. 3-oxoacyl-[acyl-carrier-protein] synthase (n-C16:1), EC 2.3.1.41
   H+ + Malonyl-acyl-carrierprotein- + Tetradecenoyl-ACP -> CO2 + ACP + 3-oxo-cis-palm-9-eoyl-[acyl-carrier protein]  (cytosol)

287. 3-oxoacyl-[acyl-carrier-protein] reductase (n-C16:1), EC 1.1.1.100
   NADPH + H+ + 3-oxo-cis-palm-9-eoyl-[acyl-carrier protein] -> NADP + (R)-3-hydroxy-cis-palm-9-eoyl-[acyl-carrier protein]  (cytosol)

288. enoyl-[acyl-carrier-protein] reductase (NADPH) (n-C14:1), EC 1.3.1.10
   NADPH + H+ + trans-3-cis-7-myristoleoyl-[acyl-carrier protein] -> NADP + Tetradecenoyl-ACP  (cytosol)

289. enoyl-[acyl-carrier-protein] reductase (NADH) (n-C16:1), EC 1.3.1.9
   NADH + H+ + trans-3-cis-9-palmitoleoyl-[acyl-carrier protein] -> NAD + Hexadecenoyl-ACP  (cytosol)

290. 3-oxoacyl-[acyl-carrier-protein] synthase (n-C18:1), EC 2.3.1.41
   H+ + Malonyl-acyl-carrierprotein- + Hexadecenoyl-ACP -> CO2 + ACP + 3-oxo-cis-vacc-11-enoyl-[acyl-carrier protein]  (cytosol)

291. 3-oxoacyl-[acyl-carrier-protein] reductase (n-C18:1), EC 1.1.1.100
   NADPH + H+ + 3-oxo-cis-vacc-11-enoyl-[acyl-carrier protein] -> NADP + (R)-3-hydroxy-cis-vacc-11-enoyl-[acyl-carrier protein]  (cytosol)

292. enoyl-[acyl-carrier-protein] reductase (NADPH) (n-C16:1), EC 1.3.1.10
   NADPH + H+ + trans-3-cis-9-palmitoleoyl-[acyl-carrier protein] -> NADP + Hexadecenoyl-ACP  (cytosol)

293. enoyl-[acyl-carrier-protein] reductase (NADH) (n-C18:0), EC 1.3.1.9
   NADH + H+ + trans-octadec-2-enoyl-[acyl-carrier protein] -> NAD + Octadecanoyl-ACP  (cytosol)

294. enoyl-[acyl-carrier-protein] reductase (NADPH) (n-C18:0), EC 1.3.1.10
   NADPH + H+ + trans-octadec-2-enoyl-[acyl-carrier protein] -> NADP + Octadecanoyl-ACP  (cytosol)

295. enoyl-[acyl-carrier-protein] reductase (NADH) (n-C18:1), EC 1.3.1.9
   NADH + H+ + trans-3-cis-11-vacceoyl-[acyl-carrier protein] -> NAD + Octadecenoyl-ACP  (cytosol)

296. enoyl-[acyl-carrier-protein] reductase (NADPH) (n-C18:1), EC 1.3.1.10
   NADPH + H+ + trans-3-cis-11-vacceoyl-[acyl-carrier protein] -> NADP + Octadecenoyl-ACP  (cytosol)

297. fatty-acid-CoA ligase (decanoate transport via vectoral Co-A coupling), EC 6.2.1.3
   ATP + CoA + H+ + Decanoate -> PPi + AMP + Decanoyl-CoA  (cytosol)

298. fatty-acid-CoA ligase (dodecanoate transport via vectoral Co-A coupling), EC 6.2.1.3
   ATP + CoA + H+ + ddca -> PPi + AMP + Lauroyl-CoA  (cytosol)

299. fatty-acid-CoA ligase (tetradecenoate transport via vectoral Co-A coupling), EC 6.2.1.3
   ATP + CoA + H+ + tetradecenoate -> PPi + AMP + Tetradecenoyl-CoA  (cytosol)

300. fatty-acid-CoA ligase (hexanoate transport via vectoral Co-A coupling), EC 6.2.1.3
   ATP + CoA + H+ + Hexanoate -> PPi + AMP + Hexanoyl-CoA  (cytosol)

301. fatty-acid-CoA ligase (octanoate transport via vectoral Co-A coupling), EC 6.2.1.3
   ATP + CoA + H+ + octanoate -> PPi + AMP + Octanoyl-CoA  (cytosol)

302. Glycerophosphodiester phosphodiesterase (Glycerophosphoserine), EC 3.1.4.46
   H2O + Glycerophosphoserine -> L-Serine + Glycerol-3-phosphate  (cytosol)

303. Glycerophosphodiester phosphodiesterase (Glycerophosphoglycerol), EC 3.1.4.46
   H2O + Glycerophosphoglycerol -> Glycerol-3-phosphate + Glycerol  (cytosol)

304. Lysyl-tRNA synthetase, EC 6.1.1.6
   ATP + L-Lysine + H+ + tRNA(Lys) -> PPi + AMP + L-Lysine-tRNA (Lys)  (cytosol)

305. murein L,D-carboxypeptidase (murein5px4p) (periplasm), EC 3.4.17.13
   H2O + two disacharide linked murein units, pentapeptide crosslinked tetrapeptide (A2pm->D-ala) (middle of chain) <-> Ala-Ala + two disacharide linked murein units, tripeptide crosslinked tetrapeptide (A2pm->D-ala) (middle of chain)  (cytosol)

306. murein L,D-carboxypeptidase (murein5p5p) (periplasm), EC 3.4.17.13
   H2O + two linked disacharide pentapeptide murein units (uncrosslinked, middle of chain) <-> Ala-Ala + two linked disacharide pentapeptide and tripeptide murein units (uncrosslinked, middle of chain)  (cytosol)

307. murein L,D-carboxypeptidase (murein5px3p) (periplasm), EC 3.4.17.13
   H2O + two disacharide linked murein units, pentapeptide corsslinked tripeptide (A2pm->A2pm) (middle of chain) <-> Ala-Ala + two disacharide linked murein units, tripeptide crosslinked tripeptide (A2pm->A2pm) (middle of chain)  (cytosol)

308. 5'-nucleotidase (dIMP), EC 3.1.3.5
   H2O + dIMP -> Phosphate + H+ + Deoxyinosine  (cytosol)

309. Nucleoside triphosphate tripolyhydrolase, EC 3.1.5.1
   H2O + GTP -> H+ + Guanosine + Triphosphate  (cytosol)

310. polyphosphate kinase, EC 2.7.4.1
   ATP + Phosphate + H+ <-> ADP + PPi  (cytosol)

311. UDP-N-acetyl-D-glucosamine pyrophosphohydrolase (periplasm), EC 3.6.1.45
   H2O + UDP-N-acetylglucosamine -> UMP + N-Acetyl-D-glucosamine1-phosphate  (cytosol)

312. UDPgalactose pyrophosphohydrolase, EC 3.6.1.45
   H2O + UDP-galactose -> UMP + D-Galactose 1-phosphate  (cytosol)

313. UDP-D-glucuronate pyrophosphohydrolase (periplasm), EC 3.6.1.45
   H2O + UDPglucuronate -> UMP + D-Glucuronate 1-phosphate  (cytosol)

314. L-sorbitol dehydrogenase (L-sorbose-producing), EC 1.1.1.14
   NADH + H+ + L-Sorbose -> NAD + D-Gulitol  (cytosol)

315. 1,4-alpha-glucan branching enzyme, EC 2.4.1.18
   Amylose <-> Glycogen  (cytosol)

316. cpd00155 phosphorylase, EC 2.4.1.1
   Phosphate + H+ + Glycogen <-> Glucose-1-phosphate + glycogen(n-1)  (cytosol)

317. glycogen phosphorylase, EC 2.4.1.1
   Phosphate + H+ + branching glycogen <-> Glucose-1-phosphate + glycogen(n-1)branch  (cytosol)

318. glycogen synthase (ADPGlc), EC 2.4.1.21
   ADPglucose + glycogen(n-1) <-> ADP + Glycogen  (cytosol)

319. 1,4-alpha-glucan branching enzyme (glycogen -> bglycogen), EC 2.4.1.18
   Glycogen <-> branching glycogen  (cytosol)

320. glutamate-5-semialdehyde dehydrogenase, EC 1.2.1.41
   NADH + L-Glutamyl 5-phosphate <-> NAD + Phosphate + L-Glutamate5-semialdehyde  (cytosol)

321. fatty-acid--CoA ligase (n-C26:0), peroxisomal, EC 6.2.1.3
   ATP + CoA + H+ + hexacosanoate -> PPi + AMP + Hexacosanoyl-CoA  (cytosol)

322. fatty-acid--CoA ligase (n-C24:0), peroxisomal, EC 6.2.1.3
   ATP + CoA + H+ + tetracosanoate -> PPi + AMP + Lignoceroyl-CoA  (cytosol)

323. fatty-acid--CoA ligase (octadecynoate), EC 6.2.1.3
   ATP + CoA + H+ + octadecynoate -> PPi + AMP + Octadecynoyl-CoA  (cytosol)

324. NADH dehydrogenase, mitochondrial, EC 1.6.99.3
   NADH + H+ + Ubiquinone-6 -> NAD + Ubiquinol-6  (cytosol)

325. biotin synthase, EC 2.8.1.6
   S + Dethiobiotin -> 2 H+ + BIOT  (cytosol)

326. mevalonate kinase (gtp), EC 2.7.1.36
   GTP + Mevalonic acid -> GDP + 5-phosphomevalonate  (cytosol)

327. cytosine 5-methyltransferase, EC 2.1.1.37
   S-Adenosyl-L-methionine + Cytosine -> S-Adenosyl-homocysteine + H+ + 5-Methylcytosine  (cytosol)

328. dihydroxy-acid dehydratase (2,3-dihydroxy-3-methylpentanoate), EC 4.2.1.9
   2,3-Dihydroxy-3-methylvalerate -> H2O + (R)-2-Oxo-3-methylpentanoate  (cytosol)

329. alpha-amylase, EC 3.2.1.1
   Starch <-> Dextrin  (cytosol)

330. dCMP deaminase (CMP), EC 3.5.4.12
   H2O + CMP + H+ -> NH3 + UMP  (cytosol)

331. NAD kinase (GTP), EC 2.7.1.23
   NAD + GTP -> NADP + GDP  (cytosol)

332. NAD kinase (dGTP), EC 2.7.1.23
   NAD + dGTP -> NADP + dGDP  (cytosol)

333. NAD kinase (dTTP), EC 2.7.1.23
   NAD + TTP -> NADP + dTDP  (cytosol)

334. 2,3-diketo-5-methylthio-1-phosphopentane degradation reaction
   3 H2O + 2,3-diketo5-methylthio-1-phosphopentane -> Phosphate + Formate + 7 H+ + 4-methylthio 2-oxobutyrate  (cytosol)

335. cob(I)alamin adenosyltransferase, EC 2.5.1.17
   H2O + ATP + Cbl <-> Phosphate + PPi + Calomide  (cytosol)

336. CDP-glycerol:poly(glycerophosphate) glycerophosphotransferase, EC 2.7.8.12
   45 CDPglycerol + N-Acetyl-beta-D-mannosaminyl-1,4-N-acetyl-D- glucosaminyldiphosphoundecaprenol -> 45 CMP + Prenol-45n teichoic acid  (cytosol)

337. isoheptadecanoyl-Diacylglycerol kinase, EC 2.7.1.107
   ATP + 1,2-Diisoheptadecanoyl-sn-glycerol -> ADP + 1,2-diisoheptadecanoyl-sn-glycerol 3-phosphate  (cytosol)

338. anteisoheptadecanoyl-Diacylglycerol kinase, EC 2.7.1.107
   ATP + 1,2-Dianteisoheptadecanoyl-sn-glycerol -> ADP + 1,2-dianteisoheptadecanoyl-sn-glycerol 3-phosphate  (cytosol)

339. isotetradecanoyl-Diacylglycerol kinase, EC 2.7.1.107
   ATP + 1,2-Diisotetradecanoyl-sn-glycerol -> ADP + 1,2-diisotetradecanoyl-sn-glycerol 3-phosphate  (cytosol)

340. isopentadecanoyl-Diacylglycerol kinase, EC 2.7.1.107
   ATP + 1,2-Diisopentadecanoyl-sn-glycerol -> ADP + 1,2-diisopentadecanoyl-sn-glycerol 3-phosphate  (cytosol)

341. anteisopentadecanoyl-Diacylglycerol kinase, EC 2.7.1.107
   ATP + 1,2-Dianteisopentadecanoyl-sn-glycerol -> ADP + 1,2-dianteisopentadecanoyl-sn-glycerol 3-phosphate  (cytosol)

342. isohexadecanoyl-Diacylglycerol kinase, EC 2.7.1.107
   ATP + 1,2-Diisohexadecanoyl-sn-glycerol -> ADP + 1,2-diisohexadecanoyl-sn-glycerol 3-phosphate  (cytosol)

343. palmitoyl-lipoteichoic acid synthesis (n=24), linked, unsubstituted, EC 2.7.8.12
   24 CDPglycerol + Diglucosyl-1,2 dipalmitoylglycerol -> 24 CMP + Palmitoyllipoteichoic acid (n=24), linked, unsubstituted  (cytosol)

344. myristoyl-lipoteichoic acid synthesis (n=24), linked, unsubstituted, EC 2.7.8.12
   24 CDPglycerol + Diglucosyl-1,2 dimyristoylglycerol -> 24 CMP + Myristoyllipoteichoic acid (n=24), linked, unsubstituted  (cytosol)

345. stearoyl-lipoteichoic acid synthesis (n=24), linked, unsubstituted, EC 2.7.8.12
   24 CDPglycerol + Diglucosyl-1,2 distearoylglycerol -> 24 CMP + Stearoyllipoteichoic acid (n=24), linked, unsubstituted  (cytosol)

346. isoheptadecanoyl-lipoteichoic acid synthesis (n=24), linked, unsubstituted, EC 2.7.8.12
   24 CDPglycerol + Diglucosyl-1,2 diisoheptadecanoylglycerol -> 24 CMP + Isoheptadecanoyllipoteichoic acid (n=24), linked, unsubstituted  (cytosol)

347. anteisoheptadecanoyl-lipoteichoic acid synthesis (n=24), linked, unsubstituted, EC 2.7.8.12
   24 CDPglycerol + Diglucosyl-1,2 dianteisoheptadecanoylglycerol -> 24 CMP + Anteisoheptadecanoyllipoteichoic acid (n=24), linked, unsubstituted  (cytosol)

348. isotetradecanoyl-lipoteichoic acid synthesis (n=24), linked, unsubstituted, EC 2.7.8.12
   24 CDPglycerol + Diglucosyl-1,2 diisotetradecanoylglycerol -> 24 CMP + Isotetradecanoyllipoteichoic acid (n=24), linked, unsubstituted  (cytosol)

349. isopentadecanoyl-lipoteichoic acid synthesis (n=24), linked, unsubstituted, EC 2.7.8.12
   24 CDPglycerol + Diglucosyl-1,2 diisopentadecanoylglycerol -> 24 CMP + Isopentadecanoyllipoteichoic acid (n=24), linked, unsubstituted  (cytosol)

350. anteisopentadecanoyl-lipoteichoic acid synthesis (n=24), linked, unsubstituted, EC 2.7.8.12
   24 CDPglycerol + Diglucosyl-1,2 dianteisopentadecanoylglycerol -> 24 CMP + Anteisopentadecanoyllipoteichoic acid (n=24), linked, unsubstituted  (cytosol)

351. isohexadecanoyl-lipoteichoic acid synthesis (n=24), linked, unsubstituted, EC 2.7.8.12
   24 CDPglycerol + Diglucosyl-1,2 diisohexadecanoylglycerol -> 24 CMP + Isohexadecanoyllipoteichoic acid (n=24), linked, unsubstituted  (cytosol)

352. Ferrochelatase
   Protoporphyrin + Iron(II) mycobactin T <-> Heme + 2 H+ + mycobactin T  (cytosol)

353. ferrochelatase
   Fe2+ + Protoporphyrin <-> Heme + 2 H+  (cytosol)

354. Mycobactin Fe transfer
   Iron(II) mycobactin T <-> Fe2+ + mycobactin T  (cytosol)

355. 3-dehydroquinate dehydratase
   5-Dehydroquinate -> H2O + 5-Dehydroshikimate  (cytosol)

356. Shikimate:NADP+ 5-oxidoreductase, EC 1.1.1.25
   NADPH + H+ + 5-Dehydroshikimate -> NADP + Shikimate  (cytosol)

357. S-Adenosyl-L-methionine:tRNA (guanine-N1-)-methyltransferase, EC 2.1.1.31
   S-Adenosyl-L-methionine + tRNA guanine -> S-Adenosyl-homocysteine + H+ + tRNA containing N1-methylguanine  (cytosol)

358. rxn11599, EC 3.5.2.6
   H2O + Penicillin G -> H+ + Benzylpenicilloic acid  (cytosol)

359. 4-(phosphonooxy)threonine:NAD oxidoreductase, EC 1.1.1.262
   NAD + 4-(Phosphonooxy)-threonine <-> NADH + CO2 + 3-Amino-2-oxopropyl phosphate  (cytosol)

360. adenine phosphoribosyltransferase, EC 2.4.2.7
   PPi + AICAR <-> PRPP + C04051  (cytosol)

361. 3-Hydroxybutyryl-CoA-hydratase
   H2O + Crotonyl-CoA <-> 3-Hydroxybutyryl-CoA  (cytosol)

362. 3-Hydroxybutyryl-CoA-reductase
   NAD + 3-Hydroxybutyryl-CoA <-> NADH + H+ + Acetoacetyl-CoA  (cytosol)

363. ferredoxin-NADP reductase, EC 1.18.1.2
   NADP + H+ + ferrodoxin (reduced form 4:2) <-> NADPH + ferrodoxin (oxidized form 4:2)  (cytosol)

364. 4-hydroxybutyrate CoA transferase
   Butyryl-CoA + 4-Hydroxybutanoate <-> Butyrate + 4-Hydroxybutyryl-CoA  (cytosol)

365. NADH dehydrogenase (methylmenaquinone7 & no proton), EC 1.6.99.3
   NADH + H+ + methylmenaquinone 7 -> NAD + methymenaquinol 7  (cytosol)

366. proline oxidase, EC 1.5.1.2
   L-Proline + Ubiquinone-8 -> H+ + 1-Pyrroline-5-carboxylate + Ubiquinol-8  (cytosol)

367. Peptidoglycan subunit synthesis
   2 Undecaprenyl-diphospho-N-acetylmuramoyl--N-acetylglucosamine-L-ala-D-glu-meso-2-6-diaminopimeloyl-D-ala-D-ala -> 2 H+ + 2 Bactoprenyl diphosphate + two linked disacharide pentapeptide murein units (uncrosslinked, middle of chain)  (cytosol)

368. [enzyme]-S-sulfanylcysteine:tRNA-uridine sulfurtransferase(ATP-hydrolysing), EC 2.8.1.4
   ATP + tRNA uridine + C15812 <-> PPi + AMP + C15811 + tRNA containing s2U  (cytosol)

369. 3-sulfolactate:NAD+ oxidoreductase, EC 1.1.1.272
   NADH + H+ + 3-Sulfopyruvate <-> NAD + 3-Sulfolactate  (cytosol)